A KEGG organism pathway
Organism: Neorhizobium galegae bv. officinalis bv. officinalis HAMBI 1141 (Prokaryotes > Bacteria > Alphaproteobacteria > Neorhizobium)
Genes are placed on KEGG's reference pathway by orthology. The organism may not use every step.

[Genes]
* secY (RG1141_CH12940): Protein translocase subunit SecY [K03076]
* secE (RG1141_CH12600): Preprotein translocase, SecE subunit [K03073]
* RG1141_CH18090: Preprotein translocase, SecG subunit [K03075]
* secD (RG1141_CH19790): Protein-export membrane protein SecD [K12257]
* yajC (RG1141_CH14200): Immunogenic membrane protein YajC [K03210]
* yidC (RG1141_CH00720): Membrane integrase YidC [K03217]
* secA (RG1141_CH04260): Protein translocase subunit SecA [K03070; EC 7.4.2.8]
* secB (RG1141_CH39910): Protein-export protein SecB [K03071]
* RG1141_CH36810: Signal recognition particle protein [K03106; EC 3.6.5.4]
* ftsY (RG1141_CH36710): Signal recognition particle receptor FtsY [K03110]
* RG1141_CH14120: Twin arginine-targeting protein translocase, TatA/E family [K03116]
* RG1141_CH14130: Hypothetical protein [K03117]
* tatC (RG1141_CH14140): Sec-independent protein translocase TatC [K03118]
* RG1141_CH09480: Signal peptidase I [K03100; EC 3.4.21.89]
* RG1141_CH00220: Lipoprotein signal peptidase [K03101; EC 3.4.23.36]

Name of this pathway: Protein export - Neorhizobium galegae bv. officinalis bv. officinalis HAMBI 1141
KEGG pathway ngl03060
Class: Genetic Information Processing > Folding, sorting and degradation
